RNA biosynthesis > RNA polymerase II-dependent transcription > transcription co-activation > TFIId complex > TATA-box-binding component
Lotus japonicus, MapMan bin assignment (PLAZA 5.0)

Identifier: 15.3.4.2.1
Parent bin: RNA biosynthesis > RNA polymerase II-dependent transcription > transcription co-activation > TFIId complex

Genes assigned to this bin (3):
- Lj3g0010186
- Lj1g0021223
- Lj1g0012267
